Ubiquinone biosynthesis in Bordetella petrii DSM 12804

Class: Cofactor biosynthesis. Proteins placed by automatic annotation (unreviewed entries).

Member: chorismate lyase (EC 4.1.3.40). Genes: ubiC (Bpet3031, A9IT23)
  chorismate = 4-hydroxybenzoate + pyruvate [RHEA:16505]
Member: 4-hydroxybenzoate polyprenyltransferase (EC 2.5.1.39). Genes: ubiA2 (Bpet4861, A9IHG5)
  all-trans-octaprenyl diphosphate + 4-hydroxybenzoate = 4-hydroxy-3-(all-trans-octaprenyl)benzoate + diphosphate [RHEA:27782]
Member: 2-methoxy-6-polyprenyl-1,4-benzoquinol methylase (EC 2.1.1.201); demethylmenaquinone methyltransferase (EC 2.1.1.163). Genes: ubiE1 (Bpet0482, A9I116)
  a 2-methoxy-6-(all-trans-polyprenyl)benzene-1,4-diol + S-adenosyl-L-methionine = a 5-methoxy-2-methyl-3-(all-trans-polyprenyl)benzene-1,4-diol + S-adenosyl-L-homocysteine + H(+) [RHEA:28286]
  a 2-demethylmenaquinol + S-adenosyl-L-methionine = a menaquinol + S-adenosyl-L-homocysteine + H(+) [RHEA:42640]
Member: 3-demethylubiquinol 3-O-methyltransferase (EC 2.1.1.64); 2-polyprenyl-6-hydroxyphenol methylase (EC 2.1.1.222). Genes: ubiG (Bpet1881, A9IJH6)
  a 3-demethylubiquinol + S-adenosyl-L-methionine = a ubiquinol + S-adenosyl-L-homocysteine + H(+) [RHEA:44380]
  a 3-(all-trans-polyprenyl)benzene-1,2-diol + S-adenosyl-L-methionine = a 2-methoxy-6-(all-trans-polyprenyl)phenol + S-adenosyl-L-homocysteine + H(+) [RHEA:31411]
Other members. Genes: Bpet0325 (A9HY21), ubiB (Bpet0484, A9I124), ubiH (Bpet0909, A9I8G5), ubiK (Bpet2645, A9IPU9), ubiT (Bpet3093, A9ITK5), ubiV (Bpet3094, A9ITK8), ubiU (Bpet3095, A9ITL0)
